Tetrahydrofolate interconversion in Paucilactobacillus suebicus DSM 5007 = KCTC 3549

Class: One-carbon metabolism. Proteins placed by automatic annotation (unreviewed entries).

Member: glycine hydroxymethyltransferase (EC 2.1.2.1). Genes: glyA (FD16_GL000095, A0A0R1WF60)
  (6R)-5,10-methylene-5,6,7,8-tetrahydrofolate + glycine + H2O = (6S)-5,6,7,8-tetrahydrofolate + L-serine [RHEA:15481]
Member: methylenetetrahydrofolate reductase (NADH) (EC 1.5.1.54); methylenetetrahydrofolate reductase [NAD(P)H] (EC 1.5.1.20). Genes: FD16_GL001854 (A0A0R1VV47)
  (6S)-5-methyl-5,6,7,8-tetrahydrofolate + NAD(+) = (6R)-5,10-methylene-5,6,7,8-tetrahydrofolate + NADH + H(+) [RHEA:19821]
Member: formate--tetrahydrofolate ligase (EC 6.3.4.3). Genes: fhs (FD16_GL001587, A0A0R1VVZ0)
  (6S)-5,6,7,8-tetrahydrofolate + formate + ATP = (6R)-10-formyltetrahydrofolate + ADP + phosphate [RHEA:20221]
Member: methylenetetrahydrofolate dehydrogenase (NADP(+)) (EC 1.5.1.5); methenyltetrahydrofolate cyclohydrolase (EC 3.5.4.9). Genes: folD (FD16_GL001315, A0A0R1WEC2)
  (6R)-5,10-methylene-5,6,7,8-tetrahydrofolate + NADP(+) = (6R)-5,10-methenyltetrahydrofolate + NADPH [RHEA:22812]
  (6R)-5,10-methenyltetrahydrofolate + H2O = (6R)-10-formyltetrahydrofolate + H(+) [RHEA:23700]
